XMP biosynthesis via de novo pathway in Streptomyces nymphaeiformis

Class: Purine metabolism. Proteins placed by automatic annotation (unreviewed entries).

Sub-pathway: XMP from IMP
Step 1 of 1: IMP dehydrogenase (EC 1.1.1.205). Genes: guaB (GGE06_004503, A0A7W7U2Q1)
  IMP + NAD(+) + H2O = XMP + NADH + H(+) [RHEA:11708]
